Lipoic acid metabolism - Theobroma cacao (cacao)
KEGG pathway tcc00785
Organism: Theobroma cacao (cacao) (Eukaryotes > Plants > Eudicots > Mallow family)
Derived from the reference map by orthology, which does not show that the pathway is active here.
Class: Metabolism > Metabolism of cofactors and vitamins

## Pyruvate oxidation, pyruvate => acetyl-CoA (module M00307, complete in this genome)
1. Pyruvate + Thiamin diphosphate => 2-(alpha-Hydroxyethyl)thiamine diphosphate. Pyruvate + Thiamin diphosphate <=> 2-(alpha-Hydroxyethyl)thiamine diphosphate + CO2 (R00014, EC 1.2.4.1). Catalysed by pyruvate dehydrogenase E1 component subunit alpha: 18609342, 18613891; pyruvate dehydrogenase E1 component subunit beta: 18596485, MAB1 (18605171), 18608889.
2. 2-(alpha-Hydroxyethyl)thiamine diphosphate + Enzyme N6-(lipoyl)lysine <=> [Dihydrolipoyllysine-residue acetyltransferase] S-acetyldihydrolipoyllysine + Thiamin diphosphate (R03270, EC 1.2.4.1). Catalysed by pyruvate dehydrogenase E1 component subunit alpha: 18609342, 18613891; pyruvate dehydrogenase E1 component subunit beta: 18596485, MAB1, 18608889.
3. [Dihydrolipoyllysine-residue acetyltransferase] S-acetyldihydrolipoyllysine => Acetyl-CoA + Enzyme N6-(dihydrolipoyl)lysine. Acetyl-CoA + Enzyme N6-(dihydrolipoyl)lysine <=> CoA + [Dihydrolipoyllysine-residue acetyltransferase] S-acetyldihydrolipoyllysine (R02569, EC 2.3.1.12). Catalysed by pyruvate dehydrogenase E2 component (dihydrolipoyllysine-residue acetyltransferase): LTA3 (18586597), EMB3003 (18592930), 18596173, LTA2 (18610503).
- Alternative to steps 1-3: Pyruvate => Acetyl-CoA. Pyruvate + CoA + NAD+ <=> Acetyl-CoA + CO2 + NADH + H+ (R00209, EC 1.2.1.104). Catalysed by pyruvate dehydrogenase E1 component subunit alpha: 18609342, 18613891; pyruvate dehydrogenase E1 component subunit beta: 18596485, MAB1, 18608889; dihydrolipoyl dehydrogenase: LPD1 (18603617), 18603721; pyruvate dehydrogenase E2 component (dihydrolipoyllysine-residue acetyltransferase): LTA3, EMB3003, 18596173, LTA2.
4. Enzyme N6-(dihydrolipoyl)lysine <=> Enzyme N6-(lipoyl)lysine. Enzyme N6-(dihydrolipoyl)lysine + NAD+ <=> Enzyme N6-(lipoyl)lysine + NADH + H+ (R07618, EC 1.8.1.4). Catalysed by dihydrolipoyl dehydrogenase: LPD1, 18603721.

## Lipoic acid biosynthesis, plants and bacteria, octanoyl-ACP => dihydrolipoyl-E2/H (module M00881, complete in this genome)
1. Octanoyl-[acp] => [Lipoyl-carrier protein E2]-N6-octanoyl-L-lysine. Octanoyl-[acp] + Lipoyl-carrier protein E2 <=> [Lipoyl-carrier protein E2]-N6-octanoyl-L-lysine + Acyl-carrier protein (R12427, EC 2.3.1.181). Catalysed by lipoyl(octanoyl) transferase: 18591315.
2. [Lipoyl-carrier protein E2]-N6-octanoyl-L-lysine => Enzyme N6-(dihydrolipoyl)lysine. [Lipoyl-carrier protein E2]-N6-octanoyl-L-lysine + [Fe-S] cluster scaffold protein carrying a [4Fe-4S]2+ cluster + 2 S-Adenosyl-L-methionine + 2 Reduced [2Fe-2S] ferredoxin + 8 H+ <=> Enzyme N6-(dihydrolipoyl)lysine + [Fe-S] cluster scaffold protein + 2 Hydrogen sulfide + 4 Fe2+ + 2 L-Methionine + 2 5'-Deoxyadenosine + 2 Oxidized [2Fe-2S] ferredoxin (R12423, EC 2.8.1.8). Catalysed by lipoyl synthase: 18608423, 18608656.
3. From the substrate of step 1: Octanoyl-[acp] => [Glycine cleavage system H]-N6-octanoyl-L-lysine. Octanoyl-[acp] + Glycine cleavage system H <=> [Glycine cleavage system H]-N6-octanoyl-L-lysine + Acyl-carrier protein (R12428, EC 2.3.1.181). Catalysed by lipoyl(octanoyl) transferase: 18591315; lipoyl(octanoyl) transferase 2: LIP2 (18589702).
4. [Glycine cleavage system H]-N6-octanoyl-L-lysine => Dihydrolipoylprotein. [Glycine cleavage system H]-N6-octanoyl-L-lysine + [Fe-S] cluster scaffold protein carrying a [4Fe-4S]2+ cluster + 2 S-Adenosyl-L-methionine + 2 Reduced [2Fe-2S] ferredoxin + 8 H+ <=> Dihydrolipoylprotein + [Fe-S] cluster scaffold protein + 2 Hydrogen sulfide + 4 Fe2+ + 2 L-Methionine + 2 5'-Deoxyadenosine + 2 Oxidized [2Fe-2S] ferredoxin (R12424, EC 2.8.1.8). Catalysed by lipoyl synthase: 18608423, 18608656.

## Glycine cleavage system (module M00621, complete in this genome)
1. Glycine + Lipoylprotein <=> [Protein]-S8-aminomethyldihydrolipoyllysine + CO2 (R03425, EC 1.4.4.2). Catalysed by glycine cleavage system P protein (glycine dehydrogenase): 18588058.
2. [Protein]-S8-aminomethyldihydrolipoyllysine + Tetrahydrofolate <=> Dihydrolipoylprotein + 5,10-Methylenetetrahydrofolate + Ammonia (R04125, EC 2.1.2.10). Catalysed by glycine cleavage system T protein (aminomethyltransferase): LOC18597179 (18597179).
3. Dihydrolipoylprotein <=> Lipoylprotein. Dihydrolipoylprotein + NAD+ <=> Lipoylprotein + NADH + H+ (R03815, EC 1.8.1.4). Catalysed by dihydrolipoyl dehydrogenase: LPD1, 18603721.
4. From the substrate of step 2: Glycine + Tetrahydrofolate => Ammonia + 5,10-Methylenetetrahydrofolate. Glycine + Tetrahydrofolate + NAD+ <=> 5,10-Methylenetetrahydrofolate + Ammonia + CO2 + NADH + H+ (R01221, EC 1.4.1.27). Catalysed by glycine cleavage system P protein (glycine dehydrogenase): 18588058; dihydrolipoyl dehydrogenase: LPD1, 18603721; glycine cleavage system T protein (aminomethyltransferase): LOC18597179; glycine cleavage system H protein: 18606077, 18607058.

## Further reactions
- Links Enzyme N6-(dihydrolipoyl)lysine + 2-Methylpropanoyl-CoA and [Dihydrolipoyllysine-residue (2-methylpropanoyl)transferase] S-(2-methylpropanoyl)dihydrolipoyllysine. 2-Methylpropanoyl-CoA + Enzyme N6-(dihydrolipoyl)lysine <=> CoA + [Dihydrolipoyllysine-residue (2-methylpropanoyl)transferase] S-(2-methylpropanoyl)dihydrolipoyllysine (R02662, EC 2.3.1.168). Catalysed by 2-oxoisovalerate dehydrogenase E2 component (dihydrolipoyl transacylase): BCE2 (18603535).
- Links Enzyme N6-(dihydrolipoyl)lysine + (S)-2-Methylbutanoyl-CoA and [Dihydrolipoyllysine-residue (2-methylpropanoyl)transferase] S-(2-methylbutanoyl)dihydrolipoyllysine. (S)-2-Methylbutanoyl-CoA + Enzyme N6-(dihydrolipoyl)lysine <=> CoA + [Dihydrolipoyllysine-residue (2-methylpropanoyl)transferase] S-(2-methylbutanoyl)dihydrolipoyllysine (R03174, EC 2.3.1.168). Catalysed by 2-oxoisovalerate dehydrogenase E2 component (dihydrolipoyl transacylase): BCE2.
- Links Enzyme N6-(dihydrolipoyl)lysine + 3-Methylbutanoyl-CoA and [Dihydrolipoyllysine-residue (2-methylpropanoyl)transferase] S-(3-methylbutanoyl)dihydrolipoyllysine. 3-Methylbutanoyl-CoA + Enzyme N6-(dihydrolipoyl)lysine <=> CoA + [Dihydrolipoyllysine-residue (2-methylpropanoyl)transferase] S-(3-methylbutanoyl)dihydrolipoyllysine (R04097, EC 2.3.1.168). Catalysed by 2-oxoisovalerate dehydrogenase E2 component (dihydrolipoyl transacylase): BCE2.
- 2-Oxoglutarate + Thiamin diphosphate => 3-Carboxy-1-hydroxypropyl-ThPP. 2-Oxoglutarate + Thiamin diphosphate <=> 3-Carboxy-1-hydroxypropyl-ThPP + CO2 (R00621, EC 1.2.4.2). Catalysed by 2-oxoglutarate dehydrogenase E1 component: 18586143, 18586144.
- 3-Carboxy-1-hydroxypropyl-ThPP + Enzyme N6-(lipoyl)lysine <=> [Dihydrolipoyllysine-residue succinyltransferase] S-succinyldihydrolipoyllysine + Thiamin diphosphate (R03316, EC 1.2.4.2). Catalysed by 2-oxoglutarate dehydrogenase E1 component: 18586143, 18586144.
- Links Thiamin diphosphate + 3-Methyl-2-oxobutanoic acid and 2-Methyl-1-hydroxypropyl-ThPP. 3-Methyl-2-oxobutanoic acid + Thiamin diphosphate <=> 2-Methyl-1-hydroxypropyl-ThPP + CO2 (R07599, EC 1.2.4.4). Catalysed by 2-oxoisovalerate dehydrogenase E1 component subunit alpha: 18592465, 18592466, 18611885; 2-oxoisovalerate dehydrogenase E1 component subunit beta: 18589127.
- Links 2-Methyl-1-hydroxypropyl-ThPP + Enzyme N6-(lipoyl)lysine and Thiamin diphosphate + [Dihydrolipoyllysine-residue (2-methylpropanoyl)transferase] S-(2-methylpropanoyl)dihydrolipoyllysine. 2-Methyl-1-hydroxypropyl-ThPP + Enzyme N6-(lipoyl)lysine <=> [Dihydrolipoyllysine-residue (2-methylpropanoyl)transferase] S-(2-methylpropanoyl)dihydrolipoyllysine + Thiamin diphosphate (R07600, EC 1.2.4.4). Catalysed by 2-oxoisovalerate dehydrogenase E1 component subunit alpha: 18592465, 18592466, 18611885; 2-oxoisovalerate dehydrogenase E1 component subunit beta: 18589127.
- Links Thiamin diphosphate + 4-Methyl-2-oxopentanoate and 3-Methyl-1-hydroxybutyl-ThPP. 4-Methyl-2-oxopentanoate + Thiamin diphosphate <=> 3-Methyl-1-hydroxybutyl-ThPP + CO2 (R07601, EC 1.2.4.4). Catalysed by 2-oxoisovalerate dehydrogenase E1 component subunit alpha: 18592465, 18592466, 18611885; 2-oxoisovalerate dehydrogenase E1 component subunit beta: 18589127.
- Links 3-Methyl-1-hydroxybutyl-ThPP + Enzyme N6-(lipoyl)lysine and Thiamin diphosphate + [Dihydrolipoyllysine-residue (2-methylpropanoyl)transferase] S-(3-methylbutanoyl)dihydrolipoyllysine. 3-Methyl-1-hydroxybutyl-ThPP + Enzyme N6-(lipoyl)lysine <=> [Dihydrolipoyllysine-residue (2-methylpropanoyl)transferase] S-(3-methylbutanoyl)dihydrolipoyllysine + Thiamin diphosphate (R07602, EC 1.2.4.4). Catalysed by 2-oxoisovalerate dehydrogenase E1 component subunit alpha: 18592465, 18592466, 18611885; 2-oxoisovalerate dehydrogenase E1 component subunit beta: 18589127.
- Links Thiamin diphosphate + (S)-3-Methyl-2-oxopentanoic acid and 2-Methyl-1-hydroxybutyl-ThPP. (S)-3-Methyl-2-oxopentanoic acid + Thiamin diphosphate <=> 2-Methyl-1-hydroxybutyl-ThPP + CO2 (R07603, EC 1.2.4.4). Catalysed by 2-oxoisovalerate dehydrogenase E1 component subunit alpha: 18592465, 18592466, 18611885; 2-oxoisovalerate dehydrogenase E1 component subunit beta: 18589127.
- Links 2-Methyl-1-hydroxybutyl-ThPP + Enzyme N6-(lipoyl)lysine and Thiamin diphosphate + [Dihydrolipoyllysine-residue (2-methylpropanoyl)transferase] S-(2-methylbutanoyl)dihydrolipoyllysine. 2-Methyl-1-hydroxybutyl-ThPP + Enzyme N6-(lipoyl)lysine <=> [Dihydrolipoyllysine-residue (2-methylpropanoyl)transferase] S-(2-methylbutanoyl)dihydrolipoyllysine + Thiamin diphosphate (R07604, EC 1.2.4.4). Catalysed by 2-oxoisovalerate dehydrogenase E1 component subunit alpha: 18592465, 18592466, 18611885; 2-oxoisovalerate dehydrogenase E1 component subunit beta: 18589127.
- [Dihydrolipoyllysine-residue succinyltransferase] S-glutaryldihydrolipoyllysine => Enzyme N6-(dihydrolipoyl)lysine + Glutaryl-CoA. Glutaryl-CoA + Enzyme N6-(dihydrolipoyl)lysine <=> CoA + [Dihydrolipoyllysine-residue succinyltransferase] S-glutaryldihydrolipoyllysine (R02571, EC 2.3.1.61). Catalysed by 2-oxoglutarate dehydrogenase E2 component (dihydrolipoamide succinyltransferase): 18593470, 18597180.
- [Dihydrolipoyllysine-residue succinyltransferase] S-succinyldihydrolipoyllysine => Succinyl-CoA + Enzyme N6-(dihydrolipoyl)lysine. Succinyl-CoA + Enzyme N6-(dihydrolipoyl)lysine <=> CoA + [Dihydrolipoyllysine-residue succinyltransferase] S-succinyldihydrolipoyllysine (R02570, EC 2.3.1.61). Catalysed by 2-oxoglutarate dehydrogenase E2 component (dihydrolipoamide succinyltransferase): 18593470, 18597180.

## Compounds on the reference map, across all species
CO2; Ammonia; Pyruvate; Acetyl-CoA; 2-Oxoglutarate; Glycine; Thiamin diphosphate; Succinyl-CoA; Tetrahydrofolate; 3-Methyl-2-oxobutanoic acid; 5,10-Methylenetetrahydrofolate; 4-Methyl-2-oxopentanoate; 2-Oxoadipate; Glutaryl-CoA; 2-Methylpropanoyl-CoA; (S)-3-Methyl-2-oxopentanoic acid; [Protein]-S8-aminomethyldihydrolipoyllysine; Octanoyl-CoA; Lipoylprotein; Dihydrolipoate; 3-Methylbutanoyl-CoA; Dihydrolipoylprotein; 2-(alpha-Hydroxyethyl)thiamine diphosphate; 3-Carboxy-1-hydroxypropyl-ThPP; Octanoyl-[acp]; [Dihydrolipoyllysine-residue succinyltransferase] S-glutaryldihydrolipoyllysine; Octanoic acid; Enzyme N6-(lipoyl)lysine; Enzyme N6-(dihydrolipoyl)lysine; 3-Methyl-1-hydroxybutyl-ThPP; [Dihydrolipoyllysine-residue (2-methylpropanoyl)transferase] S-(3-methylbutanoyl)dihydrolipoyllysine; 2-Methyl-1-hydroxypropyl-ThPP; [Dihydrolipoyllysine-residue (2-methylpropanoyl)transferase] S-(2-methylpropanoyl)dihydrolipoyllysine; 2-Methyl-1-hydroxybutyl-ThPP; [Dihydrolipoyllysine-residue (2-methylpropanoyl)transferase] S-(2-methylbutanoyl)dihydrolipoyllysine; (S)-2-Methylbutanoyl-CoA; Lipoyl-AMP; (R)-Lipoate; [Dihydrolipoyllysine-residue succinyltransferase] S-succinyldihydrolipoyllysine; [Dihydrolipoyllysine-residue acetyltransferase] S-acetyldihydrolipoyllysine; [Glycine cleavage system H]-N6-octanoyl-L-lysine; [Lipoyl-carrier protein E2]-N6-octanoyl-L-lysine; Dihydrolipoyl-AMP; 4-Carboxy-1-hydroxybutyryl-ThPP

## Modules complete in this genome
- Glycine cleavage system (M00621)
- Pyruvate oxidation, pyruvate => acetyl-CoA (M00307)
- Lipoic acid biosynthesis, plants and bacteria, octanoyl-ACP => dihydrolipoyl-E2/H (M00881)
- Lipoic acid biosynthesis, eukaryotes, octanoyl-ACP => dihydrolipoyl-H (M00882)

## Related pathways
- Citrate cycle (TCA cycle); Fatty acid biosynthesis; Glycine, serine and threonine metabolism; Valine, leucine and isoleucine degradation; Lysine degradation; Pyruvate metabolism
